Valine, leucine and isoleucine biosynthesis - Bicyclus anynana (squinting bush brown)
KEGG pathway bany00290
Organism: Bicyclus anynana (squinting bush brown) (Eukaryotes > Animals > Insects > Lepidoptera)
The steps and any description are KEGG's general ones. This genome's genes are matched to them by orthology.
Class: Metabolism > Amino acid metabolism

Reactions
  3-Methyl-2-oxobutanoic acid => L-Valine. L-Valine + 2-Oxoglutarate <=> 3-Methyl-2-oxobutanoic acid + L-Glutamate (R01214, EC 2.6.1.42). Catalysed by branched-chain amino acid aminotransferase: Bcat (112053515).
  (S)-3-Methyl-2-oxopentanoic acid => L-Isoleucine. L-Isoleucine + 2-Oxoglutarate <=> (S)-3-Methyl-2-oxopentanoic acid + L-Glutamate (R02199, EC 2.6.1.42). Catalysed by branched-chain amino acid aminotransferase: Bcat.
  L-Threonine => 2-Oxobutanoate. L-Threonine <=> 2-Oxobutanoate + Ammonia (R00996, EC 4.3.1.19). Catalysed by threonine dehydratase: 112043495, 112043530, 112043531, 112043535.
  L-Leucine <=> 4-Methyl-2-oxopentanoate. L-Leucine + 2-Oxoglutarate <=> 4-Methyl-2-oxopentanoate + L-Glutamate (R01090, EC 2.6.1.42). Catalysed by branched-chain amino acid aminotransferase: Bcat.
